Organism: Streptomyces spinoverrucosus. Proteins placed by automatic annotation (unreviewed entries).

Member: anhydro-N-acetylmuramic acid kinase (EC 2.7.1.170). Genes: anmK (SSP24_07690, A0A4Y3V8F4)
  1,6-anhydro-N-acetyl-beta-muramate + ATP + H2O = N-acetyl-D-muramate 6-phosphate + ADP + H(+) [RHEA:24952]

Pathway: peptidoglycan recycling (cell wall biogenesis) in Streptomyces spinoverrucosus.
